# RNA processing > organelle machinery > RNA modification

Organism: Pisum sativum
Source: MapMan bin assignment (PLAZA 5.0)

RNA processing > organelle machinery > RNA modification > tRNA modification (2):
Psat5g137200, Psat7g212760

RNA processing > organelle machinery > RNA modification > rRNA methylation (1):
- Psat6g031720

RNA processing > organelle machinery > RNA modification > C-to-U RNA editing (81):
Psat0s1025g0040, Psat0s2012g0200, Psat0s2390g0040, Psat0s2406g0200, Psat0s3481g0040, Psat1g014120, Psat1g033400, Psat1g033520, Psat1g049680, Psat1g083040, Psat1g097480, Psat1g184280, Psat1g210640, Psat1g220200, Psat2g001640, Psat2g002360, Psat2g016000, Psat2g016560, Psat2g037680, Psat2g057680, Psat2g119720, Psat2g147960, Psat2g189520, Psat3g027000, Psat3g079200,
Psat3g085600, Psat3g124000, Psat3g150680, Psat3g184000, Psat3g194200, Psat3g194680, Psat3g201880, Psat4g025960, Psat4g028000, Psat4g041800, Psat4g047000, Psat4g083920, Psat4g125400, Psat4g129360, Psat4g149600, Psat5g047160, Psat5g057160, Psat5g061280, Psat5g076080, Psat5g099480, Psat5g100360, Psat5g115800, Psat5g224280, Psat5g224360, Psat5g239760,
Psat5g259640, Psat5g290960, Psat6g003600, Psat6g045560, Psat6g058800, Psat6g079560, Psat6g089040, Psat6g093520, Psat6g105080, Psat6g124560, Psat6g131360, Psat6g153320, Psat6g165360, Psat6g177560, Psat6g207240, Psat6g233160, Psat7g006360, Psat7g008200, Psat7g093040, Psat7g095280, Psat7g125040, Psat7g133000, Psat7g160640, Psat7g225800, Psat7g227840,
Psat7g230960, Psat7g231240, Psat7g235320, Psat7g253880, Psat7g254120, Psat7g257400

RNA processing > organelle machinery > RNA modification > A-to-I RNA editing (1):
Psat2g089040

Identifier: 16.11.3
Parent bin: RNA processing > organelle machinery
Child terms with annotated genes: RNA processing > organelle machinery > RNA modification > tRNA modification (2); RNA processing > organelle machinery > RNA modification > rRNA methylation (1); RNA processing > organelle machinery > RNA modification > C-to-U RNA editing (81); RNA processing > organelle machinery > RNA modification > A-to-I RNA editing (1)
